# Glycosaminoglycan degradation - Colletotrichum fioriniae
KEGG pathway cfj00531
Organism: Colletotrichum fioriniae (Eukaryotes > Fungi > Ascomycetes > Sordariomycetes)
The steps and any description are KEGG's general ones. This genome's genes are matched to them by orthology.
Class: Metabolism > Glycan biosynthesis and metabolism

Reactions:
* (GlcA)2 (GlcN)1 (GlcNAc)1 (S)3 => (GlcA)2 (GlcN)1 (GlcNAc)1 (S)2. G13036 + H2O <=> G13037 + Sulfate (R07814, EC 3.10.1.1). Catalysed by N-sulfoglucosamine sulfohydrolase: CFIO01_10451.
* (GlcA)2 (GlcNAc)1 (S)1 => (GlcA)1 (GlcNAc)1 (S)1. G13040 + H2O <=> G09660 + D-Glucuronate (R07818, EC 3.2.1.31). Catalysed by beta-glucuronidase: CFIO01_01005.
* (Gal)1 (GlcNAc)2 (S)1 => (Gal)1 (GlcNAc)1 (S)1. G13074 + H2O <=> G01391 + N-Acetyl-D-glucosamine (R07809, EC 3.2.1.52). Catalysed by hexosaminidase: CFIO01_03880, CFIO01_06216, CFIO01_12019.
* (Gal)1 (GlcNAc)2 (S)2 => (Gal)1 (GlcNAc)1 (S)1. G13073 + H2O <=> G01391 + N-Acetyl-D-glucosamine 6-sulfate (R07810, EC 3.2.1.52). Catalysed by hexosaminidase: CFIO01_03880, CFIO01_06216, CFIO01_12019.
* (GlcA)2 (GlcNAc)2 => (GlcA)1 (GlcNAc)2. G00526 + H2O <=> G00711 + D-Glucuronate (R10830, EC 3.2.1.31). Catalysed by beta-glucuronidase: CFIO01_01005.
* (GlcA)1 (GlcNAc)2 <=> (GlcA)1 (GlcNAc)1. G00711 + H2O <=> G10008 + N-Acetyl-D-glucosamine (R10831, EC 3.2.1.52). Catalysed by beta-N-acetylhexosaminidase: CFIO01_08240.
